A KEGG organism pathway
Organism: Metapseudomonas resinovorans (Prokaryotes > Bacteria > other Gammaproteobacteria > Metapseudomonas)
Derived from the reference map by orthology, which does not show that the pathway is active here.

Reactions:
  Formaldehyde => Formate. Formaldehyde + NAD+ + H2O <=> Formate + NADH + H+ (R00604, EC 1.2.1.46). Catalysed by glutathione-independent formaldehyde dehydrogenase: fdhA (PCA10_04490), PCA10_25590.
  2-Chloroethanol => Chloroacetaldehyde. 2-Chloroethanol + 2 Ferricytochrome c <=> Chloroacetaldehyde + 2 Ferrocytochrome c + 2 H+ (R05285, EC 1.1.2.8). Catalysed by alcohol dehydrogenase (cytochrome c): pedH (PCA10_31340), pedE (PCA10_31390).
  Chloroacetaldehyde => Chloroacetic acid. Chloroacetaldehyde + NAD+ + H2O <=> Chloroacetic acid + NADH + H+ (R05286, EC 1.2.1.3). Catalysed by aldehyde dehydrogenase (NAD+): PCA10_28180, PCA10_31810, PCA10_34410.
  trans-3-Chloro-2-propene-1-ol => trans-3-Chloroallyl aldehyde. trans-3-Chloro-2-propene-1-ol + NAD+ <=> trans-3-Chloroallyl aldehyde + NADH + H+ (R05233, EC 1.1.1.1). Catalysed by S-(hydroxymethyl)glutathione dehydrogenase / alcohol dehydrogenase: adhC (PCA10_45100); alcohol dehydrogenase, propanol-preferring: adhP (PCA10_55840).
  trans-3-Chloroallyl aldehyde => trans-3-Chloroacrylic acid. trans-3-Chloroallyl aldehyde + H2O <=> trans-3-Chloroacrylic acid + 2 H+ (R05237, EC 1.2.1.3). Catalysed by aldehyde dehydrogenase (NAD+): PCA10_28180, PCA10_31810, PCA10_34410.
  cis-3-Chloro-2-propene-1-ol => cis-3-Chloroallyl aldehyde. cis-3-Chloro-2-propene-1-ol + NAD+ <=> cis-3-Chloroallyl aldehyde + NADH + H+ (R05234, EC 1.1.1.1). Catalysed by S-(hydroxymethyl)glutathione dehydrogenase / alcohol dehydrogenase: adhC; alcohol dehydrogenase, propanol-preferring: adhP.
  cis-3-Chloroallyl aldehyde => cis-3-Chloroacrylic acid. cis-3-Chloroallyl aldehyde + H2O <=> cis-3-Chloroacrylic acid + 2 H+ (R05238, EC 1.2.1.3). Catalysed by aldehyde dehydrogenase (NAD+): PCA10_28180, PCA10_31810, PCA10_34410.

This pathway is Chloroalkane and chloroalkene degradation - Metapseudomonas resinovorans.
KEGG pathway pre00625
Class: Metabolism > Xenobiotics biodegradation and metabolism
